RNA biosynthesis > RNA polymerase II-dependent transcription > RNA polymerase-II assembly and nuclear import > nuclear import factor (GPN1/QQT2)
Anthoceros agrestis, MapMan bin assignment (PLAZA 5.0)

Identifier: 15.3.1.3
Parent bin: RNA biosynthesis > RNA polymerase II-dependent transcription > RNA polymerase-II assembly and nuclear import

Genes assigned to this bin (1):
- AagrBONN_evm.TU.Sc2ySwM_368.1659
